Organism: Marchantia polymorpha
Source: MapMan bin assignment (MapMan store resource 538)

Ligase forming carbon-sulfur bond (1):
mapoly0099s0012

Ligase forming carbon-nitrogen bond (4):
mapoly0056s0068, mapoly0061s0088, mapoly0064s0057, mapoly3414s0001

Ligase forming carbon-carbon bond (1):
mapoly0064s0095

MapMan bin: Enzyme classification > EC_6 ligases
Identifier: 50.6
Parent bin: Enzyme classification
Child terms with annotated genes: Enzyme classification > EC_6 ligases > EC_6.2 ligase forming carbon-sulfur bond (1); Enzyme classification > EC_6 ligases > EC_6.3 ligase forming carbon-nitrogen bond (4); Enzyme classification > EC_6 ligases > EC_6.4 ligase forming carbon-carbon bond (1)
